Organism: Dokdonia pacifica. Proteins placed by automatic annotation (unreviewed entries).

Member: 6-carboxytetrahydropterin synthase (EC 4.1.2.50). Genes: SAMN06265376_101944 (A0A238WDF2), SAMN06265376_1104 (A0A239D6L9)
  7,8-dihydroneopterin 3'-triphosphate + H2O = 6-carboxy-5,6,7,8-tetrahydropterin + triphosphate + acetaldehyde + 2 H(+) [RHEA:27966]
Member: 7-carboxy-7-deazaguanine synthase (EC 4.3.99.3). Genes: queE (SAMN06265376_11327, A0A239E0Z4)
  6-carboxy-5,6,7,8-tetrahydropterin + H(+) = 7-carboxy-7-carbaguanine + NH4(+) [RHEA:27974]

Pathway: 7-cyano-7-deazaguanine biosynthesis (purine metabolism) in Dokdonia pacifica.
